Organism: Setaria viridis
Source: MapMan bin assignment (PLAZA 5.0)

Component SMC1/TTN8 (1):
LOC117860333

Component SMC3/TTN7 (1):
LOC117848183

Mitotic-specific Kleisin-type component SCC1 (3):
- LOC117861042 (sister chromatid cohesion 1 protein 3)
- LOC117856728 (sister chromatid cohesion 1 protein 4)
- LOC117863694 (sister chromatid cohesion 1 protein 2)

Meiotic-specific Kleisin-type component SYN1 (2):
- LOC117847714 (sister chromatid cohesion 1 protein 1)
- Sevir.2G165333

Component SCC3 (1):
LOC117833314

MapMan bin: Cell cycle organisation > mitosis and meiosis > sister chromatid separation > cohesin regulator complex
Identifier: 13.3.4.1
Parent bin: Cell cycle organisation > mitosis and meiosis > sister chromatid separation
Child terms with annotated genes: Cell cycle organisation > mitosis and meiosis > sister chromatid separation > cohesin regulator complex > component SMC1/TTN8 (1); Cell cycle organisation > mitosis and meiosis > sister chromatid separation > cohesin regulator complex > component SMC3/TTN7 (1); Cell cycle organisation > mitosis and meiosis > sister chromatid separation > cohesin regulator complex > mitotic-specific Kleisin-type component SCC1 (3); Cell cycle organisation > mitosis and meiosis > sister chromatid separation > cohesin regulator complex > meiotic-specific Kleisin-type component SYN1 (2); Cell cycle organisation > mitosis and meiosis > sister chromatid separation > cohesin regulator complex > component SCC3 (1)
